MapMan bin: Protein biosynthesis > translation elongation > eEF2 mRNA-translocation factor activity > regulatory eEF2 diphthamide-modification > diphthamide synthetase (DPH6)
Species: Cucumis sativus
Database: MapMan bin assignment (MapMan store resource 536)
Identifier: 17.4.2.2.6
Parent bin: Protein biosynthesis > translation elongation > eEF2 mRNA-translocation factor activity > regulatory eEF2 diphthamide-modification

Genes assigned to this bin (1):
- csav3_2g009810
